Menaquinone biosynthesis in Vibrio tetraodonis subsp. pristinus

Class: Quinol/quinone metabolism. Proteins placed by automatic annotation (unreviewed entries).

Sub-pathway: menaquinol from 1,4-dihydroxy-2-naphthoate
Step 1 of 2: 1,4-dihydroxy-2-naphthoate polyprenyltransferase (EC 2.5.1.74). Genes: menA (GTG28_15580, A0A6L8M3V3)
  an all-trans-polyprenyl diphosphate + 1,4-dihydroxy-2-naphthoate + H(+) = a 2-demethylmenaquinol + CO2 + diphosphate [RHEA:26478]
Step 2 of 2: demethylmenaquinone methyltransferase (EC 2.1.1.163); 2-methoxy-6-polyprenyl-1,4-benzoquinol methylase (EC 2.1.1.201). Genes: ubiE (GTG28_18590, A0A6L8LYM0)
  a 2-demethylmenaquinol + S-adenosyl-L-methionine = a menaquinol + S-adenosyl-L-homocysteine + H(+) [RHEA:42640]
  a 2-methoxy-6-(all-trans-polyprenyl)benzene-1,4-diol + S-adenosyl-L-methionine = a 5-methoxy-2-methyl-3-(all-trans-polyprenyl)benzene-1,4-diol + S-adenosyl-L-homocysteine + H(+) [RHEA:28286]

Not placed at a step:
Member: o-succinylbenzoate synthase (EC 4.2.1.113). Genes: menC (GTG28_12125, A0A6L8LWV6)
  (1R,6R)-6-hydroxy-2-succinyl-cyclohexa-2,4-diene-1-carboxylate = 2-succinylbenzoate + H2O [RHEA:10196]
Member: isochorismate synthase (EC 5.4.4.2). Genes: menF (GTG28_12105, A0A6L8M2I0)
  chorismate = isochorismate [RHEA:18985]
Member: 2-succinyl-5-enolpyruvyl-6-hydroxy-3-cyclohexene-1-carboxylic-acid synthase (EC 2.2.1.9). Genes: menD (GTG28_12110, A0A6L8LZ95)
  isochorismate + 2-oxoglutarate + H(+) = 5-enolpyruvoyl-6-hydroxy-2-succinyl-cyclohex-3-ene-1-carboxylate + CO2 [RHEA:25593]
Member: 2-succinyl-6-hydroxy-2,4-cyclohexadiene-1-carboxylate synthase (EC 4.2.99.20). Genes: menH (GTG28_12115, A0A6L8LV63)
  5-enolpyruvoyl-6-hydroxy-2-succinyl-cyclohex-3-ene-1-carboxylate = (1R,6R)-6-hydroxy-2-succinyl-cyclohexa-2,4-diene-1-carboxylate + pyruvate [RHEA:25597]
Member: 1,4-dihydroxy-2-naphthoyl-CoA synthase (EC 4.1.3.36). Genes: menB (GTG28_12120, A0A6L8M308)
  2-succinylbenzoyl-CoA + H(+) = 1,4-dihydroxy-2-naphthoyl-CoA + H2O [RHEA:26562]
